# Butyrate Metabolism (SMP0087287, PW088306)

Organism: Rattus norvegicus
Category: Metabolite Pathway / Metabolic
Propagated by homology from SMP0000073

## Description
Butyrate metabolism (Butanoate metabolism) describes the metabolic fate of a number of short chain fatty acids or short chain alcohols that are typically produced by intestinal fermentation. Many of these molecules are eventually used in the production of ketone bodies, the creation of short-chain lipids or as precursors to the citrate cycle, glycolysis or glutamate synthesis. The molecule for which this pathway is named, butyric acid, is a four-carbon fatty acid that is formed in the human colon by bacterial fermentation of carbohydrates (including dietary fiber). It is found in rancid butter, parmesan cheese, and vomit, and has an unpleasant odor and acrid taste, with a sweet aftertaste (similar to ether).

## Proteins
Hydroxymethylglutaryl-CoA lyase, mitochondrial (Hmgcl, P97519); Acyl-coenzyme A synthetase ACSM2, mitochondrial (Acsm2, Q6AZ63); Acetyl-CoA acetyltransferase, mitochondrial (Acat1, P17764); Short-chain specific acyl-CoA dehydrogenase, mitochondrial (Acads, P15651); Hydroxymethylglutaryl-CoA synthase, mitochondrial (Hmgcs2, P22791); Succinyl-CoA:3-ketoacid coenzyme A transferase 1, mitochondrial (Oxct1, B2GV06); Enoyl-CoA hydratase, mitochondrial (Echs1, P14604); Hydroxyacyl-coenzyme A dehydrogenase, mitochondrial (Hadh, Q9WVK7)

## Metabolites
3-Hydroxy-3-methylglutaryl-CoA; 3-Hydroxybutyryl-CoA; Acetoacetic acid; Acetoacetyl-CoA; Acetyl-CoA; Adenosine monophosphate; Adenosine triphosphate; Butyric acid; Butyryl-CoA; Coenzyme A; Crotonoyl-CoA; Hydrogen Ion; NAD; NADH; Pyrophosphate; Reduced electron-transfer flavoprotein; Succinic acid; Succinyl-CoA; Water; electron-transfer flavoprotein

## Steps
1. Transport: Butyric acid [Cytoplasm] => Butyric acid [Mitochondrial Matrix]
2. Coenzyme A + Adenosine triphosphate + Butyric acid => Adenosine monophosphate + Pyrophosphate + Butyryl-CoA; catalysed by Acyl-coenzyme A synthetase ACSM2, mitochondrial (Acsm2); EC 6.2.1.2; in Mitochondrial Matrix
3. electron-transfer flavoprotein + Butyryl-CoA <=> Reduced electron-transfer flavoprotein + Crotonoyl-CoA; catalysed by Short-chain specific acyl-CoA dehydrogenase, mitochondrial (Acads); EC 1.3.8.1; in Mitochondrion
4. 3-Hydroxybutyryl-CoA <=> Crotonoyl-CoA + Water; catalysed by Enoyl-CoA hydratase, mitochondrial (Echs1); EC 4.2.1.17; in Mitochondrial Matrix
5. 3-Hydroxybutyryl-CoA + NAD => Acetoacetyl-CoA + NADH + Hydrogen Ion; catalysed by Hydroxyacyl-coenzyme A dehydrogenase, mitochondrial (Hadh); EC 1.1.1.35; in Mitochondrial Matrix
6. Acetyl-CoA + Water + Acetoacetyl-CoA => Coenzyme A + 3-Hydroxy-3-methylglutaryl-CoA; catalysed by Hydroxymethylglutaryl-CoA synthase, mitochondrial (Hmgcs2); EC 2.3.3.10; in Mitochondrial Matrix
7. 3-Hydroxy-3-methylglutaryl-CoA => Acetyl-CoA + Acetoacetic acid; catalysed by Hydroxymethylglutaryl-CoA lyase, mitochondrial (Hmgcl); EC 4.1.3.4; in Mitochondrial Matrix
8. 2 Acetyl-CoA <=> Acetoacetyl-CoA + Coenzyme A; catalysed by Acetyl-CoA acetyltransferase, mitochondrial (Acat1); EC 2.3.1.9; in Mitochondrial Matrix
9. Succinyl-CoA + Acetoacetic acid <=> Succinic acid + Acetoacetyl-CoA; catalysed by 3-oxoacid CoA-transferase 1 (Oxct1); EC 2.8.3.5; in Mitochondrial Matrix

## Linked pathways
Intestinal Microflora via Butyric acid; Ketone Body Metabolism (SMP0000071) via Acetoacetic acid

## References
PMID 2806264, PMID 15489334, PMID 7883013, PMID 10064895, PMID 2478525, PMID 1971108, PMID 8097464, PMID 22673903, PMID 19343716, PMID 9425122, PMID 9844120, PMID 2777793, PMID 3968063, PMID 11812788